Pathway: Sulfur relay system - Microbacterium esteraromaticum
KEGG pathway mest04122
Organism: Microbacterium esteraromaticum (Prokaryotes > Bacteria > Actinomycetota > Microbacterium)
Genes are placed on KEGG's reference pathway by orthology. The organism may not use every step.
Class: Genetic Information Processing > Folding, sorting and degradation

Interactions and regulation (reference wiring, genes placed by orthology)
- Key: -> activation, -| inhibition, => induced expression, =| repressed expression, --- binding, -+- dissociation, ..> indirect effect, -/- lost interaction, ... state change.
- PTQ19_04655 [iscS]/PTQ19_06865 [iscS] -> PTQ19_08050 [TST]/PTQ19_11025 [TST]
- PTQ19_13250 [moaD] --- PTQ19_13265 [moeZR]
- PTQ19_13250 [moaD] -> PTQ19_13245 [MOCS2B]
- PTQ19_04655 [iscS]/PTQ19_06865 [iscS] -> PTQ19_13265 [moeZR]

Genes
- PTQ19_04655: cysteine desulfurase family protein [K04487; EC 2.8.1.7]
- PTQ19_06865: cysteine desulfurase family protein [K04487; EC 2.8.1.7]
- PTQ19_08050: sulfurtransferase [K01011; EC 2.8.1.1, 2.8.1.2]
- PTQ19_11025: sulfurtransferase [K01011; EC 2.8.1.1, 2.8.1.2]
- mnmA (PTQ19_06870): tRNA 2-thiouridine(34) synthase MnmA [K00566; EC 2.8.1.13]
- PTQ19_13245: molybdenum cofactor biosynthesis protein MoaE [K03635; EC 2.8.1.12]
- moaA (PTQ19_13285): GTP 3',8-cyclase MoaA [K03639; EC 4.1.99.22]
- PTQ19_13250: MoaD/ThiS family protein [K03636]
- PTQ19_13265: ThiF family adenylyltransferase [K21147; EC 2.7.7.80, 2.7.7.-, 2.8.1.11, 2.8.1.-]
- moaC (PTQ19_13255): cyclic pyranopterin monophosphate synthase MoaC [K03637; EC 4.6.1.17]
